Lipoprotein biosynthesis (N-acyl transfer) in Silvibacterium dinghuense

Class: Protein modification. Proteins placed by automatic annotation (unreviewed entries).

Member: apolipoprotein N-acyltransferase (EC 2.3.1.269). Genes: lnt (ESZ00_12370, A0A4V1NVD3)
  N-terminal S-1,2-diacyl-sn-glyceryl-L-cysteinyl-[lipoprotein] + a glycerophospholipid = N-acyl-S-1,2-diacyl-sn-glyceryl-L-cysteinyl-[lipoprotein] + a 2-acyl-sn-glycero-3-phospholipid + H(+) [RHEA:48228]
